Organism: Oryza sativa Kitaake
Source: MapMan bin assignment (PLAZA 5.0)

Pathway (4):
OsKitaake08g000300 OsKitaake06g065300 OsKitaake03g152200 OsKitaake06g227400

Pathway (19):
OsKitaake01g033300, OsKitaake01g062200, OsKitaake01g223801, OsKitaake02g144500, OsKitaake02g251600, OsKitaake03g276000, OsKitaake03g276100, OsKitaake04g019600, OsKitaake04g284945, OsKitaake05g146900, OsKitaake05g179500, OsKitaake05g285100, OsKitaake06g215800, OsKitaake08g022300, OsKitaake08g188200, OsKitaake08g228500, OsKitaake09g133600, OsKitaake09g161700, OsKitaake12g217300

Pathway (12):
OsKitaake01g030500, OsKitaake01g030700, OsKitaake01g054800, OsKitaake02g131600, OsKitaake02g207300, OsKitaake03g102000, OsKitaake03g289800, OsKitaake05g045500, OsKitaake06g200300, OsKitaake10g116300, OsKitaake10g125000, OsKitaake11g210200

MapMan bin: Protein homeostasis > ubiquitin-proteasome system > N-degron pathways
Identifier: 19.2.1
Parent bin: Protein homeostasis > ubiquitin-proteasome system
Child terms with annotated genes: Protein homeostasis > ubiquitin-proteasome system > N-degron pathways > Ac/N-degron pathway (4); Protein homeostasis > ubiquitin-proteasome system > N-degron pathways > Arg/N-degron pathway (19); Protein homeostasis > ubiquitin-proteasome system > N-degron pathways > Pro/N-degron pathway (12)
